# Arginine biosynthesis - Orrella dioscoreae
KEGG pathway odi00220
Organism: Orrella dioscoreae (Prokaryotes > Bacteria > Betaproteobacteria > Orrella)
Genes are placed on KEGG's reference pathway by orthology. The organism may not use every step.
Class: Metabolism > Amino acid metabolism

## Ornithine biosynthesis, glutamate => ornithine (module M00028, complete in this genome)
1. L-Glutamate => N-Acetyl-L-glutamate. Acetyl-CoA + L-Glutamate <=> CoA + N-Acetyl-L-glutamate (R00259, EC 2.3.1.1). Catalysed by glutamate N-acetyltransferase / amino-acid N-acetyltransferase: ODI_R0644; amino-acid N-acetyltransferase: ODI_R1625; N-acetylglutamate synthase: ODI_R2755.
2. N-Acetyl-L-glutamate => N-Acetyl-L-glutamate 5-phosphate. ATP + N-Acetyl-L-glutamate <=> ADP + N-Acetyl-L-glutamate 5-phosphate (R02649, EC 2.7.2.8). Catalysed by acetylglutamate kinase: ODI_R0490.
3. N-Acetyl-L-glutamate 5-phosphate => N-Acetyl-L-glutamate 5-semialdehyde. N-Acetyl-L-glutamate 5-semialdehyde + Orthophosphate + NADP+ <=> N-Acetyl-L-glutamate 5-phosphate + NADPH + H+ (R03443, EC 1.2.1.38). Catalysed by N-acetyl-gamma-glutamyl-phosphate reductase: ODI_R0708, ODI_R3512.
4. N-Acetyl-L-glutamate 5-semialdehyde => N-Acetylornithine. N-Acetylornithine + 2-Oxoglutarate <=> N-Acetyl-L-glutamate 5-semialdehyde + L-Glutamate (R02283, EC 2.6.1.11). Catalysed by acetylornithine/N-succinyldiaminopimelate aminotransferase: ODI_R0210, ODI_R1749.
5. N-Acetylornithine => L-Ornithine. N-Acetylornithine + H2O <=> Acetate + L-Ornithine (R00669, EC 3.5.1.16). Catalysed by acetylornithine deacetylase: ODI_R0666, ODI_R0972. Alternatively: N-Acetylornithine + L-Glutamate <=> L-Ornithine + N-Acetyl-L-glutamate (R02282, EC 2.3.1.35). Catalysed by glutamate N-acetyltransferase / amino-acid N-acetyltransferase: ODI_R0644.

## Arginine biosynthesis, ornithine => arginine (module M00844, complete in this genome)
1. Carbamoyl phosphate + L-Ornithine => L-Citrulline. Carbamoyl phosphate + L-Ornithine <=> Orthophosphate + L-Citrulline (R01398, EC 2.1.3.3). Catalysed by ornithine carbamoyltransferase: ODI_R1748.
2. L-Citrulline + L-Aspartate => N-(L-Arginino)succinate. ATP + L-Citrulline + L-Aspartate <=> AMP + Diphosphate + N-(L-Arginino)succinate (R01954, EC 6.3.4.5). Catalysed by argininosuccinate synthase: ODI_R1747.
3. N-(L-Arginino)succinate => L-Arginine + Fumarate. N-(L-Arginino)succinate <=> Fumarate + L-Arginine (R01086, EC 4.3.2.1). Catalysed by argininosuccinate lyase: ODI_R0362, ODI_R2090.

## Further reactions
  N-Acetyl-L-citrulline => L-Citrulline. N-Acetyl-L-citrulline + H2O <=> Acetate + L-Citrulline (R09107, EC 3.5.1.16). Catalysed by acetylornithine deacetylase: ODI_R0666, ODI_R0972.
  L-Glutamine => Carbamoyl phosphate. 2 ATP + L-Glutamine + HCO3- + H2O <=> 2 ADP + Orthophosphate + L-Glutamate + Carbamoyl phosphate (R00575, EC 6.3.5.5). Catalysed by carbamoyl-phosphate synthase large subunit: ODI_R3208; carbamoyl-phosphate synthase small subunit: ODI_R3209.
  L-Arginine => L-Ornithine + Urea. L-Arginine + H2O <=> L-Ornithine + Urea (R00551, EC 3.5.3.1). Catalysed by arginase: ODI_R4082.
  L-Glutamate <=> Ammonia. L-Glutamate + NAD+ + H2O <=> 2-Oxoglutarate + Ammonia + NADH + H+ (R00243, EC 1.4.1.3). Catalysed by glutamate dehydrogenase (NAD(P)+): ODI_R2231.
  L-Glutamate <=> Ammonia. L-Glutamate + NADP+ + H2O <=> 2-Oxoglutarate + Ammonia + NADPH + H+ (R00248, EC 1.4.1.3, 1.4.1.4). Catalysed by glutamate dehydrogenase (NAD(P)+): ODI_R2231; glutamate dehydrogenase (NADP+): ODI_R4072.
  L-Glutamine => Ammonia. L-Glutamine + H2O <=> L-Glutamate + Ammonia (R00256, EC 6.3.5.5). Catalysed by carbamoyl-phosphate synthase large subunit: ODI_R3208; carbamoyl-phosphate synthase small subunit: ODI_R3209.
  Urea <=> Urea-1-carboxylate. ATP + Urea + HCO3- <=> ADP + Orthophosphate + Urea-1-carboxylate (R00774, EC 6.3.4.6). Catalysed by urea/guanidine carboxylase: ODI_R0883.
  Urea-1-carboxylate => CO2. Urea-1-carboxylate + H2O <=> 2 CO2 + 2 Ammonia (R00005, EC 3.5.1.54). Catalysed by allophanate hydrolase: ODI_R0885.
  2-Oxoglutarate => L-Glutamate. L-Aspartate + 2-Oxoglutarate <=> Oxaloacetate + L-Glutamate (R00355, EC 2.6.1.1). Catalysed by aspartate aminotransferase: ODI_R0331, ODI_R0736, ODI_R1656, ODI_R2559, ODI_R4031, ODI_R4357, ODI_R4365.

## Compounds on the reference map, across all species
CO2; Ammonia; L-Glutamate; 2-Oxoglutarate; L-Aspartate; L-Arginine; L-Glutamine; L-Ornithine; Urea; Fumarate; Carbamoyl phosphate; HCO3-; L-Citrulline; N-Acetylornithine; N-Acetyl-L-glutamate; Urea-1-carboxylate; N-Acetyl-L-glutamate 5-semialdehyde; N-(L-Arginino)succinate; N-Acetyl-L-glutamate 5-phosphate; N-Acetyl-L-citrulline; LysW-L-glutamate; LysW-L-glutamyl 5-phosphate; LysW-L-glutamate 5-semialdehyde; LysW-L-ornithine

## Modules complete in this genome
  Ornithine biosynthesis, glutamate => ornithine (M00028)
  Arginine biosynthesis, ornithine => arginine (M00844)

## Related pathways
  Citrate cycle (TCA cycle); Pyrimidine metabolism; Alanine, aspartate and glutamate metabolism; Arginine and proline metabolism; D-Amino acid metabolism; Nitrogen metabolism
